2592068.3 (emmamglass/ProbioticsAndWomensHealth): Naphthalene degradation
Organism: Tsukamurella conjunctivitidis
5 reactions and 19 genes.
The model file names no subsystems; reactions are grouped by the subsystem or pathway that their identifiers have in BiGG, VMH, KEGG or MetaCyc, so a group may be only a fragment of its pathway.
The model names genes by KEGG entries, such as rmuc:FOB66_20025. These are probably homologs, not this organism's own genes.

1. Salicylate,Nadh:Oxygen Oxidoreductase (1-Hydroxylating,Decarboxylating), EC 1.14.13.1
   m-Cresotic acid + NADH + O2 + 2 H+ -> 4-Methylcatechol + H2O + NAD + CO2  (cytosol)
   Genes: rmuc:FOB66_20025 or chel:AL346_00875 or mprt:ET475_03595 or malu:KU6B_14150

2. Salicylate,Nadh:Oxygen Oxidoreductase (1-Hydroxylating,Decarboxylating), EC 1.14.13.1
   3-Methylsalicylate + NADH + O2 + 2 H+ -> 3-Methylcatechol + H2O + NAD + CO2  (cytosol)
   Genes: rmuc:FOB66_20025 or chel:AL346_00875 or mprt:ET475_03595 or malu:KU6B_14150

3. Salicylate,Nadh:Oxygen Oxidoreductase (1-Hydroxylating,Decarboxylating), EC 1.14.13.1
   4-Hydroxymethylsalicylate + NADH + O2 + 2 H+ -> 4-Hydroxymethylcatechol + H2O + NAD + CO2  (cytosol)
   Genes: rmuc:FOB66_20025 or chel:AL346_00875 or mprt:ET475_03595 or malu:KU6B_14150

4. Alcohol:Nad+ Oxidoreductase, EC 1.1.1.1
   (2-Naphthyl)methanol + NAD <-> 2-Naphthaldehyde + NADH + H+  (cytosol)
   Genes: mdx:BTO20_12475 or lic:LIC_11586 or nfa:NFA_35620 or sve:SVEN_6776 or tsm:ASU32_17950 or pala:CO695_14160 or lbj:LBJ_2359 or bul:BW21_1944 or nzo:SAMEA4504057_0298 or rpb:RPB_1148 or rpe:RPE_2019 or rha:RHA1_ro11170 or ret:RHE_PF00203 or pca:Pcar_2506 or tpr:Tpau_3448

5. 1-Hydroxymethylnaphthalene:Nad+ Oxidoreductase, EC 1.1.1.1
   1-Naphthalenemethanol + NAD <-> 1-Naphthaldehyde + NADH + H+  (cytosol)
   Genes: mdx:BTO20_12475 or lic:LIC_11586 or nfa:NFA_35620 or sve:SVEN_6776 or tsm:ASU32_17950 or pala:CO695_14160 or lbj:LBJ_2359 or bul:BW21_1944 or nzo:SAMEA4504057_0298 or rpb:RPB_1148 or rpe:RPE_2019 or rha:RHA1_ro11170 or ret:RHE_PF00203 or pca:Pcar_2506 or tpr:Tpau_3448

Genes: rmuc:FOB66_20025, chel:AL346_00875, mprt:ET475_03595, malu:KU6B_14150, mdx:BTO20_12475, lic:LIC_11586, nfa:NFA_35620, sve:SVEN_6776, tsm:ASU32_17950, pala:CO695_14160, lbj:LBJ_2359, bul:BW21_1944, nzo:SAMEA4504057_0298, rpb:RPB_1148, rpe:RPE_2019, rha:RHA1_ro11170, ret:RHE_PF00203, pca:Pcar_2506, tpr:Tpau_3448